# Photosynthesis > photophosphorylation > photosystem I > LHC-I complex

Organism: Asparagus officinalis
Source: MapMan bin assignment (PLAZA 5.0)

Photosynthesis > photophosphorylation > photosystem I > LHC-I complex > component LHCa1 (1):
- evm.TU.AsparagusV1_07.2066.V1.1

Photosynthesis > photophosphorylation > photosystem I > LHC-I complex > component LHCa2 (1):
evm.TU.AsparagusV1_02.1061.V1.1

Photosynthesis > photophosphorylation > photosystem I > LHC-I complex > component LHCa3 (1):
evm.TU.AsparagusV1_05.2124.V1.1

Photosynthesis > photophosphorylation > photosystem I > LHC-I complex > component LHCa4 (1):
- evm.TU.AsparagusV1_08.2520.V1.1

Photosynthesis > photophosphorylation > photosystem I > LHC-I complex > component LHCa5 (1):
evm.TU.AsparagusV1_06.1834.V1.1

Photosynthesis > photophosphorylation > photosystem I > LHC-I complex > component LHCa6 (1):
- evm.TU.AsparagusV1_08.2746.V1.1

Identifier: 1.1.4.1
Parent bin: Photosynthesis > photophosphorylation > photosystem I
Child terms with annotated genes: Photosynthesis > photophosphorylation > photosystem I > LHC-I complex > component LHCa1 (1); Photosynthesis > photophosphorylation > photosystem I > LHC-I complex > component LHCa2 (1); Photosynthesis > photophosphorylation > photosystem I > LHC-I complex > component LHCa3 (1); Photosynthesis > photophosphorylation > photosystem I > LHC-I complex > component LHCa4 (1); Photosynthesis > photophosphorylation > photosystem I > LHC-I complex > component LHCa5 (1); Photosynthesis > photophosphorylation > photosystem I > LHC-I complex > component LHCa6 (1)
